Phosphatidylserine biosynthesis in Drosophila virilis

Class: Phospholipid metabolism. Proteins placed by automatic annotation (unreviewed entries).

Member: L-serine-phosphatidylethanolamine phosphatidyltransferase (EC 2.7.8.29). Genes: Dvir\GJ13778 (Dvir_GJ13778, B4LGB5)
  a 1,2-diacyl-sn-glycero-3-phosphoethanolamine + L-serine = a 1,2-diacyl-sn-glycero-3-phospho-L-serine + ethanolamine [RHEA:27606]
